Tetragenococcus halophilus H2
=============================

Carbohydrate-active enzymes of this genome, by CAZy family (locus or protein name [GenBank protein]).
Taxonomy ID: 51669
Lineage: cellular organisms; Bacteria; Bacillati; Bacillota; Bacilli; Lactobacillales; Enterococcaceae; Tetragenococcus
Glycoside Hydrolases (GH) in 31 proteins; GlycosylTransferases (GT) in 17 proteins; Carbohydrate Esterases (CE) in 2 proteins; Carbohydrate-Binding Modules (CBM) in 7 proteins

GH1 (10): Q0F97_09030 [WWE62541.1]; Q0F97_07050 [WWE62171.1]; Q0F97_03110 [WWE63629.1]; Q0F97_02505 [WWE63532.1]; Q0F97_04380 [WWE63864.1]; Q0F97_07320 [WWE62223.1]; Q0F97_02345 [WWE63501.1]; Q0F97_09615 [WWE64202.1]; Q0F97_06650 [WWE62100.1]; Q0F97_02600 [WWE63550.1]
GH3 (1): Q0F97_01720 [WWE63388.1]
GH4 (2): Q0F97_02800 [WWE63588.1]; Q0F97_06620 [WWE62095.1]
GH13 (4): Q0F97_06820 [WWE62129.1]; Q0F97_05145 (fragment) [WWE64004.1]; Q0F97_07620 [WWE62279.1]; Q0F97_06730 [WWE62113.1]
GH23 (1): Q0F97_03170 [WWE63641.1]
GH25 (1): Q0F97_02095 [WWE63456.1]
GH29 (1): Q0F97_07055 [WWE62172.1]
GH32 (2): Q0F97_01390 [WWE63325.1]; Q0F97_06805 [WWE62127.1]
GH65 (1): Q0F97_00730 [WWE63203.1]
GH73 (2): Q0F97_01825 [WWE63406.1]; Q0F97_05200 [WWE64173.1]
GH73+CBM50+CBM50+CBM50+CBM50+CBM50+CBM50 (1): Q0F97_00510 [WWE63164.1]
GH170 (1): Q0F97_06190 [WWE62018.1]
GT2 (5): Q0F97_01910 [WWE63421.1]; Q0F97_04745 [WWE63930.1]; Q0F97_09565 (fragment) [WWE62637.1]; Q0F97_04880 [WWE63955.1]; Q0F97_09555 (fragment) [WWE62635.1]
GT4 (4): Q0F97_01895 [WWE63419.1]; Q0F97_01920 [WWE63423.1]; Q0F97_03530 [WWE63711.1]; Q0F97_03535 [WWE63712.1]
GT8 (1): Q0F97_11965 [WWE63048.1]
GT26 (1): Q0F97_04785 [WWE63937.1]
GT28 (1): Q0F97_08770 (MurG) [WWE62490.1]
GT51 (3): Q0F97_00550 [WWE63172.1]; Q0F97_06110 [WWE62003.1]; Q0F97_04340 [WWE63857.1]
GT119 (2): Q0F97_05300 [WWE64032.1]; Q0F97_00830 [WWE63221.1]
CE4 (1): Q0F97_09545 (IcaB) [WWE62633.1]
CE9 (1): Q0F97_05175 (NagA) [WWE64009.1]
CBM34+GH13 (1): Q0F97_01440 [WWE63335.1]
CBM48+GH13 (1): Q0F97_05125 (GlgB) [WWE64001.1]
CBM50 (2): Q0F97_03250 [WWE63657.1]; Q0F97_03315 [WWE63669.1]
CBM50+GHnc (2): Q0F97_11130 [WWE62931.1]; Q0F97_11165 [WWE62938.1]